N(7)-methylguanine-tRNA biosynthesis in Collinsella stercoris DSM 13279

Class: tRNA modification. Proteins placed by automatic annotation (unreviewed entries).

Member: tRNA (guanine(46)-N(7))-methyltransferase (EC 2.1.1.33). Genes: trmB (COLSTE_00584, B6G943)
  guanosine(46) in tRNA + S-adenosyl-L-methionine = N(7)-methylguanosine(46) in tRNA + S-adenosyl-L-homocysteine [RHEA:42708]
